EMBL GEMs Meiothermus chliarophilus DSM 9957: Pyrimidine catabolism
Organism: Meiothermus chliarophilus DSM 9957
3 reactions and 2 genes.
The model file names no subsystems; reactions are grouped by the subsystem or pathway that their identifiers have in BiGG, VMH, KEGG or MetaCyc, so a group may be only a fragment of its pathway.

1. Dihydropyrimidinase (5,6-dihydrouracil), EC 3.5.2.2
   5,6-dihydrouracil + H2O → H+ + N-Carbamoyl-beta-alanine  (cytosol)

2. B-ureidopropionase, EC 3.5.1.6
   2 H+ + H2O + N-Carbamoyl-beta-alanine → Beta-Alanine + CO2 + Ammonium  (cytosol)
   Genes: WP_027891295.1

3. Dihydrouracil dehydrogenase (NADP), EC 1.3.1.2
   5,6-dihydrouracil + Nicotinamide adenine dinucleotide phosphate ⇌ H+ + Nicotinamide adenine dinucleotide phosphate - reduced + Uracil  (cytosol)
   Genes: WP_027893555.1